Pathway: beta-Alanine metabolism - Microbacterium albipurpureum
KEGG pathway malp00410
Organism: Microbacterium albipurpureum (Prokaryotes > Bacteria > Actinomycetota > Microbacterium)
Genes are placed on KEGG's reference pathway by orthology. The organism may not use every step.
Class: Metabolism > Metabolism of other amino acids

## Reactions
- Propanoyl-CoA <=> Propenoyl-CoA. Propanoyl-CoA + Oxygen <=> Propenoyl-CoA + Hydrogen peroxide (R12356, EC 1.3.3.6). Catalysed by acyl-CoA oxidase: QSU92_08230.
- Propenoyl-CoA <=> 3-Hydroxypropionyl-CoA. 3-Hydroxypropionyl-CoA <=> Propenoyl-CoA + H2O (R03045, EC 4.2.1.17). Catalysed by enoyl-CoA hydratase: QSU92_06285.
- 3-Oxopropanoate => Acetyl-CoA. 3-Oxopropanoate + CoA + NAD+ <=> Acetyl-CoA + CO2 + NADH + H+ (R00705, EC 1.2.1.18, 1.2.1.27). Catalysed by malonate-semialdehyde dehydrogenase (acetylating) / methylmalonate-semialdehyde dehydrogenase: QSU92_11200.
- 3-Oxopropanoate => Acetyl-CoA. 3-Oxopropanoate + CoA + NADP+ <=> Acetyl-CoA + CO2 + NADPH + H+ (R00706, EC 1.2.1.18). Catalysed by malonate-semialdehyde dehydrogenase (acetylating) / methylmalonate-semialdehyde dehydrogenase: QSU92_11200.
- beta-Alanine <=> 3-Oxopropanoate. beta-Alanine + 2-Oxoglutarate <=> 3-Oxopropanoate + L-Glutamate (R00908, EC 2.6.1.19, 2.6.1.55). Catalysed by 4-aminobutyrate aminotransferase / (S)-3-amino-2-methylpropionate transaminase / 5-aminovalerate transaminase: gabT (QSU92_04120); taurine---2-oxoglutarate transaminase: QSU92_11205.
- beta-Alanine => Pantothenate. ATP + (R)-Pantoate + beta-Alanine <=> AMP + Diphosphate + Pantothenate (R02473, EC 6.3.2.1). Catalysed by pantoate--beta-alanine ligase: panC (QSU92_07935).
- L-Aspartate => beta-Alanine. L-Aspartate <=> beta-Alanine + CO2 (R00489, EC 4.1.1.15). Catalysed by glutamate decarboxylase: QSU92_09535.
- 5,6-Dihydrouracil <=> 3-Ureidopropionate. 5,6-Dihydrouracil + H2O <=> 3-Ureidopropionate (R02269, EC 3.5.2.2). Catalysed by dihydropyrimidinase: hydA (QSU92_11235).
- 3-Ureidopropionate <=> beta-Alanine. 3-Ureidopropionate + H2O <=> beta-Alanine + CO2 + Ammonia (R00905, EC 3.5.1.6). Catalysed by beta-ureidopropionase: QSU92_11240.
- 3-Aminopropanal => beta-Alanine. 3-Aminopropanal + NAD+ + H2O <=> beta-Alanine + NADH + H+ (R00904, EC 1.2.1.3). Catalysed by aldehyde dehydrogenase (NAD+): QSU92_07520.
- 4-Aminobutyraldehyde => 4-Aminobutanoate. 4-Aminobutyraldehyde + NAD+ + H2O <=> 4-Aminobutanoate + NADH + H+ (R02549, EC 1.2.1.3). Catalysed by aldehyde dehydrogenase (NAD+): QSU92_07520.

## Other genes on the map
- QSU92_08135
